Pathway: Folate transport and metabolism - Stenotrophomonas rhizophila
KEGG pathway srh04981
Organism: Stenotrophomonas rhizophila (Prokaryotes > Bacteria > other Gammaproteobacteria > Stenotrophomonas)
Derived from the reference map by orthology, which does not show that the pathway is active here.
Class: Organismal Systems > Digestive system

[Genes]
BAY15_3027: 5-formyltetrahydrofolate cyclo-ligase [K01934; EC 6.3.3.2]
BAY15_0851: diacylglycerol kinase [K00287; EC 1.5.1.3]
BAY15_0776: serine hydroxymethyltransferase [K00600; EC 2.1.2.1]
BAY15_0849: Thymidylate synthase [K00560; EC 2.1.1.45]
BAY15_2358: 5-methyltetrahydrofolate--homocysteine methyltransferase [K00548; EC 2.1.1.13]
BAY15_2359: 5-methyltetrahydrofolate--homocysteine methyltransferase [K00548; EC 2.1.1.13]
